Organism: Homo sapiens

Components:
LRAT (Lecithin retinol acyltransferase, UniProt O95237)
RBIS (Ribosomal biogenesis factor, UniProt Q8N0T1)
ZNF501 (Zinc finger protein 501, UniProt Q96CX3)
DBNDD1 (Dysbindin domain-containing protein 1, UniProt Q9H9R9)

hu.MAP: huMAP3_12274.1
Evidence: machine learning method evidence used in automatic assertion (ECO:0008004)

Complex: Predicted complex DBNDD1-LRAT-RBIS-ZNF501
Complex Portal accession: CPX-11711